# Protein homeostasis > proteolysis > metallopeptidase activities > FtsH endopeptidase activities > FtsH mitochondrial protease complexes > i-AAA protease activities > ATP-dependent metalloprotease (FtsH4/11)

Organism: Glycine max
Source: MapMan bin assignment (MapMan store resource 533)

Genes assigned to this bin (6):
LOC100776957, LOC100815980, LOC100794322, LOC100808349, LOC100814187, LOC100784979

Identifier: 19.4.5.8.1.1.1
Parent bin: Protein homeostasis > proteolysis > metallopeptidase activities > FtsH endopeptidase activities > FtsH mitochondrial protease complexes > i-AAA protease activities
